NAD(+) biosynthesis in Paralteromonas sediminis

Class: Cofactor biosynthesis. Proteins placed by automatic annotation (unreviewed entries).

Sub-pathway: iminoaspartate from L-aspartate (oxidase route)
Step 1 of 1: L-aspartate oxidase (EC 1.4.3.16). Genes: DRW07_12330 (A0A3N5XXD0)
  L-aspartate + O2 = iminosuccinate + H2O2 [RHEA:25876]

Sub-pathway: quinolinate from L-kynurenine
Step 2 of 3: kynureninase (EC 3.7.1.3). Genes: kynU (DRW07_14175, A0A3N5YLF6)
  3-hydroxy-L-kynurenine + H2O = 3-hydroxyanthranilate + L-alanine + H(+) [RHEA:25143]
  L-kynurenine + H2O = anthranilate + L-alanine + H(+) [RHEA:16813]

Sub-pathway: quinolinate from iminoaspartate
Step 1 of 1: quinolinate synthase (EC 2.5.1.72). Genes: nadA (DRW07_03920, A0A3N5YQQ4)
  iminosuccinate + dihydroxyacetone phosphate = quinolinate + phosphate + 2 H2O + H(+) [RHEA:25888]

Sub-pathway: nicotinate D-ribonucleotide from quinolinate
Step 1 of 1: nicotinate-nucleotide diphosphorylase (carboxylating) (EC 2.4.2.19). Genes: DRW07_00685 (A0A3N5Y4C3)
  nicotinate beta-D-ribonucleotide + CO2 + diphosphate = quinolinate + 5-phospho-alpha-D-ribose 1-diphosphate + 2 H(+) [RHEA:12733]

Sub-pathway: deamido-NAD(+) from nicotinate D-ribonucleotide
Step 1 of 1: nicotinate-nucleotide adenylyltransferase (EC 2.7.7.18). Genes: nadD (DRW07_05160, A0A3N5ZBN1)
  nicotinate beta-D-ribonucleotide + ATP + H(+) = deamido-NAD(+) + diphosphate [RHEA:22860]

Sub-pathway: NAD(+) from deamido-NAD(+) (ammonia route)
Step 1 of 1: NAD(+) synthase (EC 6.3.1.5). Genes: nadE (DRW07_12365, A0A3N5Z5M0)
  deamido-NAD(+) + NH4(+) + ATP = AMP + diphosphate + NAD(+) + H(+) [RHEA:21188]
